L-tyrosine degradation I

Organism: Linum usitatissimum
Source: FlaxCyc enzyme list, placed on PMN pathways by enzyme name (computationally predicted pathway/genome database)

Steps:
1. L-tyrosine + 2-oxoglutarate <=> 3-(4-hydroxyphenyl)pyruvate + L-glutamate (EC 2.6.1.1, 2.6.1.57, 2.6.1.5, 2.6.1.27; TYROSINE-AMINOTRANSFERASE-RXN)
   enzyme: tyrosine aminotransferase, encoded by LUS10015023.G, LUS10017703.G, LUS10006199.G, LUS10017704.G, LUS10017705.G, LUS10033661.G, LUS10033660.G, LUS10033659.G, LUS10032654.G, LUS10018626.G, LUS10013676.G, LUS10017934.G, LUS10023117.G, LUS10036846.G, LUS10038899.G, LUS10039861.G, LUS10011479.G
2. 3-(4-hydroxyphenyl)pyruvate + dioxygen => CO2 + homogentisate (EC 1.13.11.27; 4-HYDROXYPHENYLPYRUVATE-DIOXYGENASE-RXN)
   enzyme: 4-hydroxyphenylpyruvate dioxygenase, encoded by LUS10020740.G, LUS10029820.G
3. dioxygen + homogentisate => H+ + 4-maleyl-acetoacetate (EC 1.13.11.5; HOMOGENTISATE-12-DIOXYGENASE-RXN)
   enzyme: homogentisate oxygenase, encoded by LUS10028135.G, LUS10042839.G
4. 4-maleyl-acetoacetate => 4-fumaryl-acetoacetate (EC 5.2.1.2; MALEYLACETOACETATE-ISOMERASE-RXN)
   no enzyme is linked to this step in the database
5. 4-fumaryl-acetoacetate + H2O => fumarate + acetoacetate + H+ (EC 3.7.1.2; FUMARYLACETOACETASE-RXN)
   enzyme: fumarylacetoacetate hydrolase, encoded by LUS10010485.G, LUS10003798.G

Genes (23): LUS10015023.G, LUS10017703.G, LUS10006199.G, LUS10017704.G, LUS10017705.G, LUS10033661.G, LUS10033660.G, LUS10033659.G, LUS10032654.G, LUS10018626.G, LUS10013676.G, LUS10017934.G, LUS10023117.G, LUS10036846.G, LUS10038899.G, LUS10039861.G, LUS10011479.G, LUS10020740.G, LUS10029820.G, LUS10028135.G, LUS10042839.G, LUS10010485.G, LUS10003798.G

Identifier: TYRFUMCAT-PWY
Synonyms: tyrosine fumarate catabolism
Pathway class: L-tyrosine Degradation
Evidence in the reference record: computational

Summary (from the reference record of this pathway):
This pathway of L-tyrosine degradation has been characterized in mammals, some bacteria, and the fungi Aspergillus nidulans and Aspergillus fumigatus [PMID 9734339, 7568087, 15262943, 19028908] and reviewed in [PMID 15581571] and [PMID 11567547]. L-Phenylalanine degradation shares this pathway after its initial hydroxylation to L-tyrosine (see MetaCyc pathway L-phenylalanine degradation I (aerobic)). Aspergillus nidulans also degrades phenylacetate via 2-hydroxyphenylacetate to homogentisate using this pathway [PMID 7673153]. The pathway ends in intermediates of central metabolism, as indicated by the pathway links. Deficiencies of enzymes in this pathway have been associated with several human genetic disorders (as indicated in the comments for the individual enzymes in this pathway). Homogentisate is a central intermediate. In addition to being further catabolized, it can also be a biosynthetic precursor for melanins (in [PMID 8071207]), and is used by higher plants in the biosynthesis of plastoquinone and tocopherols (in [PMID 15157070] and reviewed in [PMID 15581571]) (see MetaCyc pathways plastoquinol-9 biosynthesis I and vitamin E biosynthesis (tocopherols)).

This pathway does not occur in Escherichia coli and Salmonella, which cannot utilize L-tyrosine as a carbon and energy source (McFall, E. and Newman E. G. in [Neidhardt87]). The pathway is also lacking in the yeast Saccharomyces cerevisiae which uses a limited number of carbon sources for growth, but can use most amino acids as sole nitrogen source (in [PMID 15933030]) (see MetaCyc pathways L-phenylalanine degradation II (anaerobic) and L-phenylalanine degradation III).

A variation of this pathway has been reported in some Gram positive bacteria that can degrade L-tyrosine via 2,5-dihydroxyphenylacetate (homoprotocatechuate), rather than homogentisate, to pyruvate and succinate [PMID 931949, 20216]. Another variation has been shown in the gram positive bacterium Nocardia sp. 239 which can degrade L-tyrosine to homogentisate via p-hydroxyphenylpyruvate, p-hydroxyphenylacetaldehyde, and p-hydroxyphenylacetate. D- and L-phenylalanine were similarly degraded by this organism via the corresponding non-hydroxylated compounds [deBoer88a]. There is also evidence that the yeast Yarrowia lipolytica can degrade tyrosine to homogentisate through these intermediates [PMID 11472920]. Among the archaea, however, there is little information regarding aromatic amino acid degradation, even in the well studied hyperthermophile Pyrococcus furiosus (in [PMID 15803651]), although a preliminary pathway has been proposed [PMID 8206994].
